Pathway: D-Amino acid metabolism - Corynebacterium ammoniagenes
KEGG pathway camg00470
Organism: Corynebacterium ammoniagenes (Prokaryotes > Bacteria > Actinomycetota > Corynebacterium)
Derived from the reference map by orthology, which does not show that the pathway is active here.
Class: Metabolism > Metabolism of other amino acids

Reactions:
* 2,5-Dioxopentanoate => 2-Oxoglutarate. 2,5-Dioxopentanoate + NADP+ + H2O <=> 2-Oxoglutarate + NADPH + H+ (R00264, EC 1.2.1.26). Catalysed by 2,5-dioxopentanoate dehydrogenase: CAMM_01105.
* D-Arginine => D-Ornithine. D-Arginine + H2O <=> D-Ornithine + Urea (R02458, EC 3.5.3.10). Catalysed by guanidinobutyrase / D-arginase: CAMM_03725.
* L-Alanine <=> D-Alanine (R00401, EC 5.1.1.1). Catalysed by alanine racemase: CAMM_02835.
* D-Alanine => D-Alanyl-D-alanine. ATP + 2 D-Alanine <=> ADP + Orthophosphate + D-Alanyl-D-alanine (R01150, EC 6.3.2.4). Catalysed by D-alanine-D-alanine ligase: CAMM_07580.
* D-Glutamine => D-Glutamate. D-Glutamine + H2O <=> D-Glutamate + Ammonia (R01579, EC 3.5.1.2). Catalysed by glutaminase: CAMM_10450; phosphoribosylformylglycinamidine synthase subunit PurQ / glutaminase: CAMM_10925.
* D-Glutamate => UDP-N-acetylmuramoyl-L-alanyl-D-glutamate. ATP + UDP-N-acetylmuramoyl-L-alanine + D-Glutamate <=> ADP + Orthophosphate + UDP-N-acetylmuramoyl-L-alanyl-D-glutamate (R02783, EC 6.3.2.9). Catalysed by UDP-N-acetylmuramoylalanine--D-glutamate ligase: murD (CAMM_05035).
* L-Glutamate <=> D-Glutamate (R00260, EC 5.1.1.3). Catalysed by glutamate racemase: CAMM_10530.
* D-Phenylalanine => Phenylpyruvate. D-Phenylalanine + H2O + Quinone <=> Phenylpyruvate + Ammonia + Hydroquinone (R01374, EC 1.4.5.1). Catalysed by D-amino-acid dehydrogenase: CAMM_03300.
* LL-2,6-Diaminoheptanedioate <=> meso-2,6-Diaminoheptanedioate (R02735, EC 5.1.1.7). Catalysed by diaminopimelate epimerase: CAMM_05910.
* meso-2,6-Diaminoheptanedioate => L-Lysine. meso-2,6-Diaminoheptanedioate <=> L-Lysine + CO2 (R00451, EC 4.1.1.20). Catalysed by diaminopimelate decarboxylase: CAMM_08265.
